Glycolysis / Gluconeogenesis in Kocuria kristinae NBRC 15354
Subsystem of EMBL GEMs Kocuria kristinae NBRC 15354, a genome-scale metabolic model of Kocuria kristinae NBRC 15354. It holds 17 reactions and 23 genes.
The model file names no subsystems; reactions are grouped by the subsystem or pathway that their identifiers have in BiGG, VMH, KEGG or MetaCyc, so a group may be only a fragment of its pathway.

1. Alcohol dehydrogenase (ethanol, NADP), EC 1.1.1.1, 1.1.1.184, 1.1.1.2
   Ethanol + NADP+ <=> Acetaldehyde + H+ + NADPH  (cytosol)
   Genes: I6G21_RS02070 [WP_058731543_1] or WP_061225130.1

2. Enolase, EC 4.2.1.11
   D-Glycerate 2-phosphate <=> H2O + Phosphoenolpyruvate  (cytosol)
   Genes: WP_058731788.1

3. Pyruvate kinase, EC 2.7.1.40
   ADP + H+ + Phosphoenolpyruvate => ATP + Pyruvate  (cytosol)
   Genes: pyk [WP_061225457_1]

4. L-lactate dehydrogenase, EC 1.1.1.27
   L-Lactate + NAD+ <=> H+ + NADH + Pyruvate  (cytosol)
   Genes: WP_058731590.1

5. Pyruvate dehydrogenase, EC 2.3.1.12
   CoA + NAD+ + Pyruvate => Acetyl-CoA + CO2 + NADH  (cytosol)
   Genes: lpdA [WP_058730681_1] and sucB [WP_058730682_1] and aceE [WP_058731603_1]

6. Fructose-bisphosphate aldolase, EC 4.1.2.13
   D-Fructose 1,6-bisphosphate <=> Dihydroxyacetone phosphate + Glyceraldehyde 3-phosphate  (cytosol)
   Genes: fbaA [WP_061225581_1]

7. Triose-phosphate isomerase, EC 5.3.1.1
   Dihydroxyacetone phosphate <=> Glyceraldehyde 3-phosphate  (cytosol)
   Genes: WP_058730510.1 or I6G21_RS09525 [WP_058730511_1]

8. Fructose 6-phosphate aldolase, EC 4.1.2
   D-Fructose 6-phosphate <=> Dihydroxyacetone + Glyceraldehyde 3-phosphate  (cytosol)

9. Glyceraldehyde-3-phosphate dehydrogenase, EC 1.2.1.59
   Glyceraldehyde 3-phosphate + NAD+ + Phosphate <=> 3-Phospho-D-glyceroyl phosphate + H+ + NADH  (cytosol)
   Genes: gap [WP_058730512_1] or WP_061225703.1

10. Phosphoglycerate kinase, EC 2.7.2.3
   3-Phospho-D-glycerate + ATP <=> 3-Phospho-D-glyceroyl phosphate + ADP  (cytosol)
   Genes: I6G21_RS09525 [WP_058730511_1]

11. Fructose-bisphosphatase, EC 3.1.3.11
   D-Fructose 1,6-bisphosphate + H2O => D-Fructose 6-phosphate + Phosphate  (cytosol)
   Genes: glpX [WP_055684316_1] or WP_061225026.1

12. Glucose-6-phosphate isomerase, EC 5.3.1.9
   D-Glucose 6-phosphate <=> D-Fructose 6-phosphate  (cytosol)
   Genes: WP_061225076.1

13. Glycine-cleavage complex, EC 1.8.1.4
   NAD+ + Dihydrolipolprotein => H+ + NADH + Lipoylprotein  (cytosol)
   Genes: lpdA [WP_058730681_1] or (WP_058750825.1 and WP_061225262.1)

14. PEPCK re, EC 4.1.1.32
   GTP + Oxaloacetate => CO2 + GDP + Phosphoenolpyruvate  (cytosol)
   Genes: WP_061225419.1

15. Phosphoglycerate mutase, EC 5.4.2.12
   D-Glycerate 2-phosphate <=> 3-Phospho-D-glycerate  (cytosol)
   Genes: WP_061225920.1 or WP_081046048.1

16. Glucose-6-phosphate phosphatase, EC 3.1.3.9
   D-Glucose 6-phosphate + H2O => D-Glucose + Phosphate  (cytosol)
   Genes: WP_058730407.1

17. Hexokinase (D-glucose:ATP), EC 2.7.1.2
   ATP + D-Glucose => ADP + D-Glucose 6-phosphate + H+  (cytosol)
   Genes: WP_061225208.1